A KEGG organism pathway
Organism: Corynebacterium geronticis (Prokaryotes > Bacteria > Actinomycetota > Corynebacterium)
The steps and any description are KEGG's general ones. This genome's genes are matched to them by orthology.

## Reactions
- 1-Acyl-sn-glycerol 3-phosphate => Phosphatidate. Phosphatidate + CoA <=> 1-Acyl-sn-glycerol 3-phosphate + Acyl-CoA (R02241, EC 2.3.1.51). Catalysed by 1-acyl-sn-glycerol-3-phosphate acyltransferase: CGERO_07445.
- 1,2-Diacyl-sn-glycerol => Triacylglycerol. Triacylglycerol + CoA <=> 1,2-Diacyl-sn-glycerol + Acyl-CoA (R02251, EC 2.3.1.20). Catalysed by diacylglycerol O-acyltransferase / trehalose O-mycolyltransferase / mycolyltransferase Ag85: fbpC1 (CGERO_00925).
- sn-Glycerol 3-phosphate => Glycerol. sn-Glycerol 3-phosphate + H2O <=> Glycerol + Orthophosphate (R00841, EC 3.1.3.21). Catalysed by glycerol-1-phosphatase: yutF (CGERO_05215).
- Glycerol => sn-Glycerol 3-phosphate. ATP + Glycerol <=> ADP + sn-Glycerol 3-phosphate (R00847, EC 2.7.1.30). Catalysed by glycerol kinase: glpK (CGERO_05385).
- 1,2-Diacyl-sn-glycerol => Phosphatidate. ATP + 1,2-Diacyl-sn-glycerol <=> ADP + Phosphatidate (R02240, EC 2.7.1.107). Catalysed by diacylglycerol kinase (ATP): dagK2 (CGERO_09075).
- Glycerone => Glycerone phosphate. Phosphoenolpyruvate + Glycerone <=> Pyruvate + Glycerone phosphate (R01012, EC 2.7.1.121). Catalysed by phosphoenolpyruvate---glycerone phosphotransferase subunit DhaK: dhaK (CGERO_10605); phosphoenolpyruvate---glycerone phosphotransferase subunit DhaL: dhaL (CGERO_10610); phosphoenolpyruvate---glycerone phosphotransferase subunit DhaM: dhaM (CGERO_10615).
- D-Glycerate => 2-Phospho-D-glycerate. D-Glycerate + ATP <=> 2-Phospho-D-glycerate + ADP (R08572, EC 2.7.1.165). Catalysed by glycerate 2-kinase: garK (CGERO_07080).

This pathway is Glycerolipid metabolism - Corynebacterium geronticis.
KEGG pathway cgk00561
Class: Metabolism > Lipid metabolism
